# Lysine biosynthesis - Butyrate-producing bacterium SS3/4
KEGG pathway bprs00300
Organism: Butyrate-producing bacterium SS3/4 (Prokaryotes > Bacteria > Clostridia > unclassified Eubacteriales)
Projected from a reference pathway through KEGG orthologs, so not all of it need apply to this organism.
Class: Metabolism > Amino acid metabolism

Lysine biosynthesis, DAP aminotransferase pathway, aspartate => lysine (module M00527, complete in this genome)
1. L-Aspartate => 4-Phospho-L-aspartate. ATP + L-Aspartate <=> ADP + 4-Phospho-L-aspartate (R00480, EC 2.7.2.4). Catalysed by aspartate kinase: CK3_04020.
2. 4-Phospho-L-aspartate => L-Aspartate 4-semialdehyde. L-Aspartate 4-semialdehyde + Orthophosphate + NADP+ <=> 4-Phospho-L-aspartate + NADPH + H+ (R02291, EC 1.2.1.11). Catalysed by aspartate-semialdehyde dehydrogenase: CK3_28090.
3. L-Aspartate 4-semialdehyde => (2S,4S)-4-Hydroxy-2,3,4,5-tetrahydrodipicolinate. L-Aspartate 4-semialdehyde + Pyruvate <=> (2S,4S)-4-Hydroxy-2,3,4,5-tetrahydrodipicolinate + H2O (R10147, EC 4.3.3.7). Catalysed by 4-hydroxy-tetrahydrodipicolinate synthase: CK3_24270.
4. (2S,4S)-4-Hydroxy-2,3,4,5-tetrahydrodipicolinate => 2,3,4,5-Tetrahydrodipicolinate. 2,3,4,5-Tetrahydrodipicolinate + NAD+ + H2O <=> (2S,4S)-4-Hydroxy-2,3,4,5-tetrahydrodipicolinate + NADH + H+ (R04198, EC 1.17.1.8). Catalysed by 4-hydroxy-tetrahydrodipicolinate reductase: CK3_24280. Alternatively: 2,3,4,5-Tetrahydrodipicolinate + NADP+ + H2O <=> (2S,4S)-4-Hydroxy-2,3,4,5-tetrahydrodipicolinate + NADPH + H+ (R04199, EC 1.17.1.8). Catalysed by 4-hydroxy-tetrahydrodipicolinate reductase: CK3_24280.
5. 2,3,4,5-Tetrahydrodipicolinate <=> LL-2,6-Diaminoheptanedioate. LL-2,6-Diaminoheptanedioate + 2-Oxoglutarate <=> 2,3,4,5-Tetrahydrodipicolinate + L-Glutamate + H2O (R07613, EC 2.6.1.83). Catalysed by LL-diaminopimelate aminotransferase: CK3_27440.
6. LL-2,6-Diaminoheptanedioate <=> meso-2,6-Diaminoheptanedioate (R02735, EC 5.1.1.7). Catalysed by diaminopimelate epimerase: CK3_04450.
7. meso-2,6-Diaminoheptanedioate => L-Lysine. meso-2,6-Diaminoheptanedioate <=> L-Lysine + CO2 (R00451, EC 4.1.1.20). Catalysed by diaminopimelate decarboxylase: CK3_01760.

Lysine biosynthesis, succinyl-DAP pathway, aspartate => lysine (module M00016, partly present)
1. L-Aspartate => 4-Phospho-L-aspartate. Reaction R00480 (CK3_04020), as in step 1 of module M00527.
2. 4-Phospho-L-aspartate => L-Aspartate 4-semialdehyde. Reaction R02291 (CK3_28090), as in step 2 of module M00527.
3. L-Aspartate 4-semialdehyde => (2S,4S)-4-Hydroxy-2,3,4,5-tetrahydrodipicolinate. Reaction R10147 (CK3_24270), as in step 3 of module M00527.
4. (2S,4S)-4-Hydroxy-2,3,4,5-tetrahydrodipicolinate => 2,3,4,5-Tetrahydrodipicolinate. Reaction R04198 (CK3_24280), as in step 4 of module M00527. Alternatively: Reaction R04199 (CK3_24280), as in step 4 of module M00527.
5. 2,3,4,5-Tetrahydrodipicolinate => N-Succinyl-2-L-amino-6-oxoheptanedioate. Reaction R04365. No gene is listed for this step.
6. N-Succinyl-2-L-amino-6-oxoheptanedioate <=> N-Succinyl-LL-2,6-diaminoheptanedioate. N-Succinyl-LL-2,6-diaminoheptanedioate + 2-Oxoglutarate <=> N-Succinyl-2-L-amino-6-oxoheptanedioate + L-Glutamate (R04475, EC 2.6.1.17). Catalysed by acetylornithine/N-succinyldiaminopimelate aminotransferase: CK3_23500.
7. N-Succinyl-LL-2,6-diaminoheptanedioate => LL-2,6-Diaminoheptanedioate. N-Succinyl-LL-2,6-diaminoheptanedioate + H2O <=> Succinate + LL-2,6-Diaminoheptanedioate (R02734, EC 3.5.1.18). Catalysed by succinyl-diaminopimelate desuccinylase: CK3_17560.
8. LL-2,6-Diaminoheptanedioate <=> meso-2,6-Diaminoheptanedioate. Reaction R02735 (CK3_04450), as in step 6 of module M00527.
9. meso-2,6-Diaminoheptanedioate => L-Lysine. Reaction R00451 (CK3_01760), as in step 7 of module M00527.

Further reactions
* L-2-Amino-6-oxoheptanedioate <=> meso-2,6-Diaminoheptanedioate. meso-2,6-Diaminoheptanedioate + NADP+ + H2O <=> L-2-Amino-6-oxoheptanedioate + Ammonia + NADPH + H+ (R02755, EC 1.4.1.16). Catalysed by diaminopimelate dehydrogenase: CK3_21290.
* meso-2,6-Diaminoheptanedioate => UDP-N-acetylmuramoyl-L-alanyl-gamma-D-glutamyl-meso-2,6-diaminopimelate. ATP + UDP-N-acetylmuramoyl-L-alanyl-D-glutamate + meso-2,6-Diaminoheptanedioate <=> ADP + Orthophosphate + UDP-N-acetylmuramoyl-L-alanyl-gamma-D-glutamyl-meso-2,6-diaminopimelate (R02788, EC 6.3.2.13). Catalysed by UDP-N-acetylmuramoyl-L-alanyl-D-glutamate--2,6-diaminopimelate ligase: CK3_28730.
* UDP-N-acetylmuramoyl-L-alanyl-gamma-D-glutamyl-meso-2,6-diaminopimelate => UDP-N-acetylmuramoyl-L-alanyl-D-glutamyl-6-carboxy-L-lysyl-D-alanyl-D-alanine. ATP + UDP-N-acetylmuramoyl-L-alanyl-gamma-D-glutamyl-meso-2,6-diaminopimelate + D-Alanyl-D-alanine <=> ADP + Orthophosphate + UDP-N-acetylmuramoyl-L-alanyl-D-glutamyl-6-carboxy-L-lysyl-D-alanyl-D-alanine (R04617, EC 6.3.2.10). Catalysed by UDP-N-acetylmuramoyl-tripeptide--D-alanyl-D-alanine ligase: CK3_28720.
* L-Homoserine <=> L-Aspartate 4-semialdehyde. L-Homoserine + NAD+ <=> L-Aspartate 4-semialdehyde + NADH + H+ (R01773, EC 1.1.1.3). Catalysed by homoserine dehydrogenase: CK3_13890, CK3_18620.
* L-Homoserine <=> L-Aspartate 4-semialdehyde. L-Homoserine + NADP+ <=> L-Aspartate 4-semialdehyde + NADPH + H+ (R01775, EC 1.1.1.3). Catalysed by homoserine dehydrogenase: CK3_13890, CK3_18620.

Modules complete in this genome
* Lysine biosynthesis, DAP dehydrogenase pathway, aspartate => lysine (M00526)
* Lysine biosynthesis, DAP aminotransferase pathway, aspartate => lysine (M00527)
